L-leucine biosynthesis in Phyllobacterium brassicacearum

Class: Amino-acid biosynthesis. Proteins placed by automatic annotation (unreviewed entries).

Sub-pathway: L-leucine from 3-methyl-2-oxobutanoate
Step 1 of 4: 2-isopropylmalate synthase (EC 2.3.3.13). Genes: leuA (CU102_07590, A0A2P7BT57)
  3-methyl-2-oxobutanoate + acetyl-CoA + H2O = (2S)-2-isopropylmalate + CoA + H(+) [RHEA:21524]
Step 2 of 4: 3-isopropylmalate dehydratase (EC 4.2.1.33). Genes: leuD (CU102_22590, A0A2P7BBK5), leuC (CU102_19025, A0A2P7BJH6)
  (2R,3S)-3-isopropylmalate = (2S)-2-isopropylmalate [RHEA:32287]
Step 3 of 4: 3-isopropylmalate dehydrogenase (EC 1.1.1.85). Genes: leuB (CU102_22585, A0A2P7BBG2)
  (2R,3S)-3-isopropylmalate + NAD(+) = 4-methyl-2-oxopentanoate + CO2 + NADH [RHEA:32271]
Step 4 of 4: branched-chain-amino-acid transaminase (EC 2.6.1.42). Genes: ilvE (CU102_07380, A0A2P7BT16)
  L-isoleucine + 2-oxoglutarate = (S)-3-methyl-2-oxopentanoate + L-glutamate [RHEA:24801]
  L-leucine + 2-oxoglutarate = 4-methyl-2-oxopentanoate + L-glutamate [RHEA:18321]
  L-valine + 2-oxoglutarate = 3-methyl-2-oxobutanoate + L-glutamate [RHEA:24813]
